Pathway: N-Glycan biosynthesis - Brassica oleracea (wild cabbage)
KEGG pathway boe00510
Organism: Brassica oleracea (wild cabbage) (Eukaryotes > Plants > Eudicots > Mustard family)
The steps and any description are KEGG's general ones. This genome's genes are matched to them by orthology.
Class: Metabolism > Glycan biosynthesis and metabolism

N-glycans or asparagine-linked glycans are major constituents of glycoproteins in eukaryotes. N-glycans are covalently attached to asparagine with the consensus sequence of Asn-X-Ser/Thr by an N-glycosidic bond, GlcNAc b1- Asn. Biosynthesis of N-glycans begins on the cytoplasmic face of the ER membrane with the transferase reaction of UDP-GlcNAc and the lipid-like precursor P-Dol (dolichol phosphate) to generate GlcNAc a1- PP-Dol. After sequential addition of monosaccharides by ALG glycosyltransferases, the N-glycan precursor is attached by the OST (oligosaccharyltransferase) complex to the polypeptide chain that is being synthesized and translocated through the ER membrane. The protein-bound N-glycan precursor is subsequently trimmed, extended, and modified in the ER and Golgi by a complex series of reactions catalyzed by membrane-bound glycosidases and glycosyltransferases. N-glycans thus synthesized are classified into three types: high-mannose type, complex type, and hybrid type. Defects in N-glycan biosynthesis lead to a variety of human diseases known as congenital disorders of glycosylation.

N-glycan precursor biosynthesis (module M00055, complete in this genome):
1) Dolichyl phosphate => N-Acetyl-D-glucosaminyldiphosphodolichol. UDP-N-acetyl-alpha-D-glucosamine + Dolichyl phosphate <=> UMP + N-Acetyl-D-glucosaminyldiphosphodolichol (R05969, EC 2.7.8.15). Catalysed by UDP-N-acetylglucosamine--dolichyl-phosphate N-acetylglucosaminephosphotransferase: 106308033, 106336757, 106339467.
2) N-Acetyl-D-glucosaminyldiphosphodolichol => N,N'-Chitobiosyldiphosphodolichol. UDP-N-acetyl-D-glucosamine + N-Acetyl-D-glucosaminyldiphosphodolichol <=> UDP + N,N'-Chitobiosyldiphosphodolichol (R05970, EC 2.4.1.141). Catalysed by beta-1,4-N-acetylglucosaminyltransferase: 106308811; beta-1,4-N-acetylglucosaminyltransferase: 106301241, 106321822.
3) N,N'-Chitobiosyldiphosphodolichol => (GlcNAc)2 (Man)1 (PP-Dol)1. GDP-D-mannose + N,N'-Chitobiosyldiphosphodolichol <=> GDP + G00003 (R05972, EC 2.4.1.142). Catalysed by beta-1,4-mannosyltransferase: 106295497, 106311945.
4) (GlcNAc)2 (Man)1 (PP-Dol)1 => (GlcNAc)2 (Man)2 (PP-Dol)1. GDP-D-mannose + G00003 <=> GDP + G00004 (R05973, EC 2.4.1.132). Catalysed by alpha-1,3/alpha-1,6-mannosyltransferase: 106298287.
5) (GlcNAc)2 (Man)2 (PP-Dol)1 => (GlcNAc)2 (Man)3 (PP-Dol)1. GDP-D-mannose + G00004 <=> GDP + G00005 (R06238, EC 2.4.1.257). Catalysed by alpha-1,3/alpha-1,6-mannosyltransferase: 106298287.
6) (GlcNAc)2 (Man)3 (PP-Dol)1 => (GlcNAc)2 (Man)4 (PP-Dol)1. G00005 + GDP-D-mannose <=> G10526 + GDP (R06127, EC 2.4.1.131). Catalysed by alpha-1,2-mannosyltransferase: 106337364.
7) (GlcNAc)2 (Man)4 (PP-Dol)1 => (GlcNAc)2 (Man)5 (PP-Dol)1. G10526 + GDP-D-mannose <=> G00006 + GDP (R06128, EC 2.4.1.131). Catalysed by alpha-1,2-mannosyltransferase: 106337364.
8) (GlcNAc)2 (Man)5 (PP-Dol)1 => (GlcNAc)2 (Man)6 (PP-Dol)1. Dolichyl phosphate D-mannose + G00006 <=> Dolichyl phosphate + G10595 (R06258, EC 2.4.1.258). Catalysed by alpha-1,3-mannosyltransferase: 106337396.
9) (GlcNAc)2 (Man)6 (PP-Dol)1 => (GlcNAc)2 (Man)7 (PP-Dol)1. Dolichyl phosphate D-mannose + G10595 <=> Dolichyl phosphate + G10596 (R06259, EC 2.4.1.259). Catalysed by alpha-1,2-mannosyltransferase: 106343495.
10) (GlcNAc)2 (Man)7 (PP-Dol)1 => (GlcNAc)2 (Man)8 (PP-Dol)1. Dolichyl phosphate D-mannose + G10596 <=> Dolichyl phosphate + G10597 (R06260, EC 2.4.1.260). Catalysed by alpha-1,6-mannosyltransferase: 106294422, 106308420.
11) (GlcNAc)2 (Man)8 (PP-Dol)1 => (GlcNAc)2 (Man)9 (PP-Dol)1. Dolichyl phosphate D-mannose + G10597 <=> Dolichyl phosphate + G00007 (R06261, EC 2.4.1.261). Catalysed by alpha-1,2-mannosyltransferase: 106343495.
12) From the substrate of step 1: Dolichyl phosphate => Dolichyl beta-D-glucosyl phosphate. UDP-glucose + Dolichyl phosphate <=> UDP + Dolichyl beta-D-glucosyl phosphate (R01005, EC 2.4.1.117). Catalysed by dolichyl-phosphate beta-glucosyltransferase: 106331504, 106339771.
13) Dolichyl beta-D-glucosyl phosphate + (GlcNAc)2 (Man)9 (PP-Dol)1 => (Glc)1 (GlcNAc)2 (Man)9 (PP-Dol)1. Dolichyl D-glucosyl phosphate + G00007 <=> Dolichyl phosphate + G10598 (R06262, EC 2.4.1.267). Catalysed by alpha-1,3-glucosyltransferase: 106336946.
14) (Glc)1 (GlcNAc)2 (Man)9 (PP-Dol)1 => (Glc)2 (GlcNAc)2 (Man)9 (PP-Dol)1. Dolichyl D-glucosyl phosphate + G10598 <=> Dolichyl phosphate + G10599 (R06263, EC 2.4.1.265). Catalysed by alpha-1,3-glucosyltransferase: 106341204.
15) (Glc)2 (GlcNAc)2 (Man)9 (PP-Dol)1 => (Glc)3 (GlcNAc)2 (Man)9 (PP-Dol)1. Dolichyl D-glucosyl phosphate + G10599 <=> Dolichyl phosphate + G00008 (R06264, EC 2.4.1.256). Catalysed by alpha-1,2-glucosyltransferase: 106315969, 106329468.

N-glycan precursor trimming (module M00073, complete in this genome):
1) (Glc)3 (GlcNAc)2 (Man)9 (Asn)1 => (Glc)2 (GlcNAc)2 (Man)9 (Asn)1. H2O + G00009 <=> beta-D-Glucose + G00171 (R05979, EC 3.2.1.106). Catalysed by mannosyl-oligosaccharide glucosidase: 106300894, 106304711.
2) (Glc)2 (GlcNAc)2 (Man)9 (Asn)1 => (Glc)1 (GlcNAc)2 (Man)9 (Asn)1. H2O + G00171 <=> D-Glucose + G00010 (R05980, EC 3.2.1.207). Catalysed by mannosyl-oligosaccharide alpha-1,3-glucosidase: 106318077, 106335136.
3) (Glc)1 (GlcNAc)2 (Man)9 (Asn)1 => (GlcNAc)2 (Man)9 (Asn)1. H2O + G00010 <=> D-Glucose + G00011 (R05981, EC 3.2.1.207). Catalysed by mannosyl-oligosaccharide alpha-1,3-glucosidase: 106318077, 106335136.
4) (GlcNAc)2 (Man)9 (Asn)1 => (GlcNAc)2 (Man)8 (Asn)1. H2O + G00011 <=> D-Mannose + G10694 (R06722, EC 3.2.1.209). Catalysed by endoplasmic reticulum Man9GlcNAc2 1,2-alpha-mannosidase: 106295385, 106328390.
5) (GlcNAc)2 (Man)8 (Asn)1 => (GlcNAc)2 (Man)5 (Asn)1. G10694 + 3 H2O <=> G00012 + 3 D-Mannose (R12479, EC 3.2.1.113). Catalysed by mannosyl-oligosaccharide alpha-1,2-mannosidase: 106300562, 106328708, 106335362, 106343312.

Further reactions:
* (GlcNAc)3 (Man)5 (Asn)1 => (GlcNAc)3 (Man)3 (Asn)1. G00013 + 2 H2O <=> G00014 + 2 alpha-D-Mannose (R05984, EC 3.2.1.114). Catalysed by alpha-mannosidase II: 106327011, 106334765.
* (GlcNAc)3 (Man)3 (Asn)1 => (GlcNAc)4 (Man)3 (Asn)1. UDP-N-acetyl-D-glucosamine + G00014 <=> UDP + G00015 (R05985, EC 2.4.1.143). Catalysed by alpha-1,6-mannosyl-glycoprotein beta-1,2-N-acetylglucosaminyltransferase: 106336243.
* (GlcNAc)4 (Man)3 (Asn)1 => (GlcNAc)5 (Man)3 (Asn)1. UDP-N-acetyl-D-glucosamine + G00015 <=> UDP + G00019 (R05986, EC 2.4.1.144). Catalysed by beta-1,4-mannosyl-glycoprotein beta-1,4-N-acetylglucosaminyltransferase: 106293780, 106295528, 106296599, 106301361, 106312548, 106312974, 106313588, 106325441, 106329245.
* (Glc)3 (GlcNAc)2 (Man)9 (PP-Dol)1 + Protein asparagine => Dolichyl diphosphate + (Glc)3 (GlcNAc)2 (Man)9 (Asn)1. Protein asparagine + G00008 <=> Dolichyl diphosphate + G00009 (R05976, EC 2.4.99.18). Catalysed by dolichyl-diphosphooligosaccharide---protein glycosyltransferase: 106300344, 106317864, 106336281; dolichyl-diphosphooligosaccharide---protein glycosyltransferase subunit 1 (ribophorin I): 106300031, 106307065, 106327915; dolichyl-diphosphooligosaccharide---protein glycosyltransferase subunit 2 (ribophorin II): 106306940; dolichyl-diphosphooligosaccharide---protein glycosyltransferase subunit DDOST/WBP1: 106318321.
* Dolichol => Dolichyl phosphate. CTP + Dolichol <=> CDP + Dolichyl phosphate (R01018, EC 2.7.1.108). Catalysed by dolichol kinase: 106322993, 106337391.
* GDP-mannose + Dolichyl phosphate => Dolichyl phosphate D-mannose. GDP-mannose + Dolichyl phosphate <=> GDP + Dolichyl phosphate D-mannose (R01009, EC 2.4.1.83). Catalysed by dolichol-phosphate mannosyltransferase: 106292885, 106303805; dolichol phosphate-mannose biosynthesis regulatory protein: 106296293.
* (GlcNAc)2 (Man)5 (Asn)1 => (GlcNAc)3 (Man)5 (Asn)1. UDP-N-acetyl-D-glucosamine + G00012 <=> UDP + G00013 (R05983, EC 2.4.1.101). Catalysed by alpha-1,3-mannosyl-glycoprotein beta-1,2-N-acetylglucosaminyltransferase: 106303510.
* Dolichyl diphosphate => Dolichyl phosphate. Dolichyl diphosphate + H2O <=> Dolichyl phosphate + Orthophosphate (R01004, EC 3.6.1.43). Catalysed by dolichyldiphosphatase: 106313805, 106323021.
* Polyprenol => Dolichol. Dolichol + NADP+ <=> Polyprenol + NADPH + H+ (R12299, EC 1.3.1.94). Catalysed by 3-oxo-5-alpha-steroid 4-dehydrogenase 3 / polyprenol reductase: 106304466, 106318133, 106333812.
* ditrans,polycis-Polyprenal => Dolichal. Dolichal + NADP+ <=> ditrans,polycis-Polyprenal + NADPH + H+ (R13444, EC 1.3.1.94). Catalysed by 3-oxo-5-alpha-steroid 4-dehydrogenase 3 / polyprenol reductase: 106304466, 106318133, 106333812.

Interactions and regulation (reference wiring, genes placed by orthology):
* 106295385 [MAN1B]/106328390 [MAN1B] is linked to 106300562 [MAN1A_C] group (106300562 [MAN1A_C], 106328708 [MAN1A_C], 106335362 [MAN1A_C], 106343312 [MAN1A_C]) (relation type not given).
* 106300562 [MAN1A_C] group is linked to 106303510 [MGAT1] (relation type not given).

Modules complete in this genome:
* N-glycan precursor biosynthesis (M00055)
* N-glycosylation by oligosaccharyltransferase (M00072)
* N-glycan precursor trimming (M00073)
